Cholesterol biosynthesis in Mystacornis crossleyi

Class: Steroid biosynthesis. Proteins placed by automatic annotation (unreviewed entries).

Member: Delta(14)-sterol reductase (EC 1.3.1.70). Genes: Lbr (MYSCRO_R05106, A0A7L2SFR9)
  4,4-dimethyl-8,14-cholestadien-3beta-ol + NADPH + H(+) = 4,4-dimethyl-5alpha-cholest-8-en-3beta-ol + NADP(+) [RHEA:46812]
  4,4-dimethyl-5alpha-cholesta-8,24-dien-3beta-ol + NADP(+) = 4,4-dimethyl-5alpha-cholesta-8,14,24-trien-3beta-ol + NADPH + H(+) [RHEA:18561]
  5alpha-cholest-8,14-dien-3beta-ol + NADPH + H(+) = 5alpha-cholest-8-en-3beta-ol + NADP(+) [RHEA:46456]
